Organism: Sphingobacterium deserti. Proteins placed by automatic annotation (unreviewed entries).

Member: aldose 1-epimerase (EC 5.1.3.3). Genes: DI53_2012 (A0A0B8T0M3), DI53_2909 (A0A0B8T327), DI53_2274 (A0A0B8T854)
  alpha-D-glucose = beta-D-glucose [RHEA:10264]

Pathway: hexose metabolism (carbohydrate metabolism) in Sphingobacterium deserti.
